Carbohydrate metabolism > sorbitol metabolism > aldose 6-phosphate reductase
Aquilegia oxysepala, MapMan bin assignment (PLAZA 5.0)

Identifier: 3.5.1
Parent bin: Carbohydrate metabolism > sorbitol metabolism

Genes assigned to this bin (1):
- Aqoxy6G02344
